3-deoxy-D-manno-octulosonate biosynthesis in Photorhabdus australis subsp. thailandensis

Class: Carbohydrate biosynthesis. Proteins placed by automatic annotation (unreviewed entries).

Sub-pathway: 3-deoxy-D-manno-octulosonate from D-ribulose 5-phosphate
Step 2 of 3: 3-deoxy-8-phosphooctulonate synthase (EC 2.5.1.55). Genes: kdsA (Ppb6_03638, A0A1C0TZH7)
  D-arabinose 5-phosphate + phosphoenolpyruvate + H2O = 3-deoxy-alpha-D-manno-2-octulosonate-8-phosphate + phosphate [RHEA:14053]
Step 3 of 3: 3-deoxy-manno-octulosonate-8-phosphatase (EC 3.1.3.45). Genes: kdsC (Ppb6_02468, A0A1C0U390)
  3-deoxy-alpha-D-manno-2-octulosonate-8-phosphate + H2O = 3-deoxy-alpha-D-manno-oct-2-ulosonate + phosphate [RHEA:11500]
